One subsystem of EMBL GEMs Brachybacterium nesterenkovii CIP104813, a genome-scale metabolic model of Brachybacterium nesterenkovii CIP104813: 20 reactions and 11 genes.
The model file names no subsystems; reactions are grouped by the subsystem or pathway that their identifiers have in BiGG, VMH, KEGG or MetaCyc, so a group may be only a fragment of its pathway.

- Acetyl-CoA + L-Homoserine <-> Coenzyme A + O Acetyl L homoserine in the cytosol. Homoserine O trans acetylase (EC 2.3.1.31), encoded by WP_087102729.1.
- Hydrogen sulfide + O Acetyl L homoserine -> Acetate + H+ + L-Homocysteine in the cytosol. O acetylhomoserine  thiol  lyase (EC 2.5.1.49), encoded by WP_087104320.1.
- S-Adenosyl-L-methionine + L-Homocysteine -> S-Adenosyl-L-homocysteine + H+ + L-Methionine in the cytosol. Homocysteine S-methyltransferase (EC 2.1.1.10), encoded by WP_087102172.1.
- S-Adenosyl-L-homocysteine + H2O -> Adenine + S-Ribosyl-L-homocysteine in the cytosol. S-adenosylhomocysteine nucleosidase (EC 3.2.2.9), encoded by WP_087101880.1.
- S-Ribosyl-L-homocysteine -> 4,5-dihydroxy-2,3-pentanedione + L-Homocysteine in the cytosol. S-ribosylhomocysteine cleavage enzyme (EC 4.4.1.21), encoded by WP_087105100.1.
- 4,5-dihydroxy-2,3-pentanedione -> (2R,4S)-2-methyl-2,4-dihydroxydihydrofuran-3-one in the cytosol. 4,5-dihydroxy-2,3-pentanedione cyclization (spontaneous), spontaneous (no gene).
- H2O + (2R,4S)-2-methyl-2,4-dihydroxydihydrofuran-3-one -> (2R,4S)-2-methyl-2,3,3,4-tetrahydroxytetrahydrofuran in the cytosol. (2R,4S)-2-methyl-2,3,3,4-tetrahydroxytetrahydrofuran synthesis (spontaneous), spontaneous (no gene).
- 5-Methyltetrahydrofolate + L-Homocysteine -> H+ + L-Methionine + 5,6,7,8-Tetrahydrofolate in the cytosol. Methionine synthase (EC 2.1.1.13), encoded by WP_087102242.1.
- ATP + H2O + L-Methionine -> S-Adenosyl-L-methionine + Phosphate + Diphosphate in the cytosol. Methionine adenosyltransferase (EC 2.5.1.6), encoded by WP_087104823.1.
- Hydrogen peroxide + L-Methionine -> H2O + L-Methionine Sulfoxide in the cytosol. Methionine oxidation (spontaneous), spontaneous (no gene).
- L-Methionine Sulfoxide + Reduced thioredoxin -> H2O + L-Methionine + Oxidized thioredoxin in the cytosol. L-methionine-S-oxide reductase (EC 1.8.4.14), encoded by WP_087102681.1 and WP_087104325.1.
- Hydrogen peroxide + L-Methionine -> H2O + L-methionine-R-sulfoxide in the cytosol. Methionine oxidation 2 (spontaneous), spontaneous (no gene).
- L-methionine-R-sulfoxide + Reduced thioredoxin -> H2O + L-Methionine + Oxidized thioredoxin in the cytosol. L-methionine-R-sulfoxide reductase (EC 1.8.4.14), encoded by WP_087102633.1.
- L-Cysteine + O Acetyl L homoserine -> Acetate + L-Cystathionine + H+ in the cytosol. Metb1 (EC 2.5.1.48), encoded by WP_087104320.1.
- L-Cystathionine + H2O -> 2-Oxobutanoate + L-Cysteine + Ammonium in the cytosol. Cystathionine g lyase (EC 4.4.1.1), encoded by WP_087104320.1.
- L-Cysteine + O-Succinyl-L-homoserine -> L-Cystathionine + H+ + Succinate in the cytosol. O-succinylhomoserine lyase (L-cysteine) (EC 2.5.1.48), encoded by WP_087104320.1.
- L-Cystathionine + H2O -> L-Homocysteine + Ammonium + Pyruvate in the cytosol. Cystathionine b-lyase (EC 4.4.1.8), encoded by WP_087103874.1 or WP_087104320.1.
- L-Homoserine + Succinyl-CoA -> Coenzyme A + O-Succinyl-L-homoserine in the cytosol. Homoserine O-succinyltransferase (EC 2.3.1.46), no gene assigned.
- Hydrogen sulfide + O-Succinyl-L-homoserine -> H+ + L-Homocysteine + Succinate in the cytosol. O-succinylhomoserine lyase (H2S) (EC 2.5.1.48), encoded by WP_087104320.1.
- H2O + O-Succinyl-L-homoserine -> 2-Oxobutanoate + H+ + Ammonium + Succinate in the cytosol. O succinylhomoserine lyase  elimination   reversible (EC 4.2.99.9), encoded by WP_087104320.1.

Subsystem: Methionine Metabolism